Cell wall organisation > pectin > modification and degradation > polygalacturonase activities
Quercus lobata, MapMan bin assignment (PLAZA 5.0)

Identifier: 21.3.5.1
Parent bin: Cell wall organisation > pectin > modification and degradation
Child terms with annotated genes: Cell wall organisation > pectin > modification and degradation > polygalacturonase activities > polygalacturonase (QRT2) (1); Cell wall organisation > pectin > modification and degradation > polygalacturonase activities > polygalacturonase (QRT3) (8); Cell wall organisation > pectin > modification and degradation > polygalacturonase activities > polygalacturonase (PGX1) (3); Cell wall organisation > pectin > modification and degradation > polygalacturonase activities > non-catalytic polygalacturonase regulator (11)

Cell wall organisation > pectin > modification and degradation > polygalacturonase activities > polygalacturonase (QRT2) (1):
QRT2

Cell wall organisation > pectin > modification and degradation > polygalacturonase activities > polygalacturonase (QRT3) (8):
- LOC115984663 (polygalacturonase QRT3-like)
- LOC115987128 (polygalacturonase QRT3-like)
- LOC115987238 (polygalacturonase QRT3-like)
- LOC115987973 (polygalacturonase QRT3-like)
- LOC115988134 (polygalacturonase QRT3-like)
- LOC115988161 (polygalacturonase QRT3-like)
- LOC115992769 (polygalacturonase QRT3-like)
- QL11p012477

Cell wall organisation > pectin > modification and degradation > polygalacturonase activities > polygalacturonase (PGX1) (3):
- LOC115978279 (Pectin lyase-like superfamily protein)
- QL03p058763
- QL93p0135_0005

Cell wall organisation > pectin > modification and degradation > polygalacturonase activities > non-catalytic polygalacturonase regulator (11):
LOC115968310, LOC115979546, LOC115981746, LOC115982470, LOC115982637, LOC115982885, QL03p060595, QL04p033258, QL10p011934, QL11p009503, QL11p009538
